Receptor: CNTN4
Organism: Pan troglodytes

Ligands in cell-cell communication lists:
APLP1: listed by ConnectomeDB2025; inferred from the human pair; PMID 34958801
APLP2: listed by ConnectomeDB2025; inferred from the human pair; PMID 34958801
APP (Amyloid-beta precursor protein): listed by ConnectomeDB2025; inferred from the human pair; PMID 31318883, 34958801
PTPRG: listed by ConnectomeDB2025; inferred from the human pair; PMID 20133774